UMP biosynthesis via de novo pathway in Litoreibacter janthinus

Class: Pyrimidine metabolism. Proteins placed by automatic annotation (unreviewed entries).

Sub-pathway: (S)-dihydroorotate from bicarbonate
Step 1 of 3: carbamoyl-phosphate synthase (glutamine-hydrolyzing) (EC 6.3.5.5); glutaminase (EC 3.5.1.2). Genes: carA (SAMN04488002_2873, A0A1I6HDX2)
  hydrogencarbonate + L-glutamine + 2 ATP + H2O = carbamoyl phosphate + L-glutamate + 2 ADP + phosphate + 2 H(+) [RHEA:18633]
  L-glutamine + H2O = L-glutamate + NH4(+) [RHEA:15889]
Step 1 of 3: carbamoyl-phosphate synthase (glutamine-hydrolyzing) (EC 6.3.5.5); carbamoyl-phosphate synthase (ammonia) (EC 6.3.4.16). Genes: carB (SAMN04488002_1433, A0A1I6GG71)
  hydrogencarbonate + L-glutamine + 2 ATP + H2O = carbamoyl phosphate + L-glutamate + 2 ADP + phosphate + 2 H(+) [RHEA:18633]
  hydrogencarbonate + NH4(+) + 2 ATP = carbamoyl phosphate + 2 ADP + phosphate + 2 H(+) [RHEA:18029]
Step 2 of 3: aspartate carbamoyltransferase (EC 2.1.3.2). Genes: pyrB (SAMN04488002_0937, A0A1I6G5N3)
  carbamoyl phosphate + L-aspartate = N-carbamoyl-L-aspartate + phosphate + H(+) [RHEA:20013]
Step 3 of 3: dihydroorotase (EC 3.5.2.3). Genes: pyrC (SAMN04488002_2191, A0A1I6GZE3)
  (S)-dihydroorotate + H2O = N-carbamoyl-L-aspartate + H(+) [RHEA:24296]

Sub-pathway: orotate from (S)-dihydroorotate (quinone route)
Step 1 of 1: dihydroorotate dehydrogenase (quinone) (EC 1.3.5.2). Genes: SAMN04488002_1573 (A0A1I6GJH1)
  (S)-dihydroorotate + a quinone = orotate + a quinol [RHEA:30187]

Sub-pathway: UMP from orotate
Step 1 of 2: orotate phosphoribosyltransferase (EC 2.4.2.10). Genes: pyrE (SAMN04488002_2190, A0A1I6GZ53)
  orotidine 5'-phosphate + diphosphate = orotate + 5-phospho-alpha-D-ribose 1-diphosphate [RHEA:10380]
Step 2 of 2: orotidine-5'-phosphate decarboxylase (EC 4.1.1.23). Genes: SAMN04488002_0883 (A0A1I6G4I0)
  orotidine 5'-phosphate + H(+) = UMP + CO2 [RHEA:11596]
